Pathway: Citrate cycle (TCA cycle) - Phycodurus eques (leafy seadragon)
KEGG pathway pee00020
Organism: Phycodurus eques (leafy seadragon) (Eukaryotes > Animals > Fishes > other Teleostei)
The steps and any description are KEGG's general ones. This genome's genes are matched to them by orthology.
Class: Metabolism > Carbohydrate metabolism

## Citrate cycle (TCA cycle, Krebs cycle) (module M00009, complete in this genome)
Step 1: Acetyl-CoA + Oxaloacetate <=> Citrate. Citrate + CoA <=> Acetyl-CoA + H2O + Oxaloacetate (R00351, EC 2.3.3.1). Catalysed by citrate synthase: cs (133407603).
Step 2: Citrate <=> Isocitrate. Citrate <=> cis-Aconitate + H2O (R01325, EC 4.2.1.3). Catalysed by aconitate hydratase: aco1 (133397988), 133415240, aco2 (133418253). Then: Isocitrate <=> cis-Aconitate + H2O (R01900, EC 4.2.1.3). Catalysed by aconitate hydratase: aco1, 133415240, aco2. Alternatively: Citrate <=> Isocitrate (R01324, EC 4.2.1.3). Catalysed by aconitate hydratase: aco1, 133415240, aco2.
Step 3: Isocitrate => 2-Oxoglutarate. Isocitrate + NADP+ <=> Oxalosuccinate + NADPH + H+ (R01899, EC 1.1.1.42). Catalysed by isocitrate dehydrogenase: idh2 (133403159), idh1 (133410485). Then: Oxalosuccinate <=> 2-Oxoglutarate + CO2 (R00268, EC 1.1.1.42). Catalysed by isocitrate dehydrogenase: idh2, idh1. Alternatively: Isocitrate + NADP+ <=> 2-Oxoglutarate + CO2 + NADPH + H+ (R00267, EC 1.1.1.42). Catalysed by isocitrate dehydrogenase: idh2, idh1. Alternatively: Isocitrate + NAD+ <=> 2-Oxoglutarate + CO2 + NADH + H+ (R00709, EC 1.1.1.41). Catalysed by isocitrate dehydrogenase (NAD+): 133400660, idh3a (133402331), idh3g (133402499), idh3b (133408945).
Step 4: 2-Oxoglutarate + Enzyme N6-(lipoyl)lysine => [Dihydrolipoyllysine-residue succinyltransferase] S-succinyldihydrolipoyllysine. 2-Oxoglutarate + Thiamin diphosphate <=> 3-Carboxy-1-hydroxypropyl-ThPP + CO2 (R00621, EC 1.2.4.2). Catalysed by 2-oxoglutarate dehydrogenase E1 component: ogdha (133399619), ogdhl (133409607), ogdhb (133413424). Then: 3-Carboxy-1-hydroxypropyl-ThPP + Enzyme N6-(lipoyl)lysine <=> [Dihydrolipoyllysine-residue succinyltransferase] S-succinyldihydrolipoyllysine + Thiamin diphosphate (R03316, EC 1.2.4.2). Catalysed by 2-oxoglutarate dehydrogenase E1 component: ogdha, ogdhl, ogdhb. Alternatively: 2-Oxoglutarate + Enzyme N6-(lipoyl)lysine <=> [Dihydrolipoyllysine-residue succinyltransferase] S-succinyldihydrolipoyllysine + CO2 (R01700, EC 1.2.4.2). Catalysed by 2-oxoglutarate dehydrogenase E1 component: ogdha, ogdhl, ogdhb.
Step 5: [Dihydrolipoyllysine-residue succinyltransferase] S-succinyldihydrolipoyllysine <=> Succinyl-CoA + Enzyme N6-(dihydrolipoyl)lysine. Succinyl-CoA + Enzyme N6-(dihydrolipoyl)lysine <=> CoA + [Dihydrolipoyllysine-residue succinyltransferase] S-succinyldihydrolipoyllysine (R02570, EC 2.3.1.61). Catalysed by 2-oxoglutarate dehydrogenase E2 component (dihydrolipoamide succinyltransferase): dlst (133412484).
Step 6: Enzyme N6-(dihydrolipoyl)lysine <=> Enzyme N6-(lipoyl)lysine. Enzyme N6-(dihydrolipoyl)lysine + NAD+ <=> Enzyme N6-(lipoyl)lysine + NADH + H+ (R07618, EC 1.8.1.4). Catalysed by dihydrolipoyl dehydrogenase: dldh (133403031).
Step 7: Succinyl-CoA <=> Succinate. GTP + Succinate + CoA <=> GDP + Orthophosphate + Succinyl-CoA (R00432, EC 6.2.1.4). Catalysed by succinyl-CoA synthetase alpha subunit: suclg1 (133404049); succinyl-CoA synthetase beta subunit: suclg2 (133408624), sucla2 (133410781). Alternatively: ITP + Succinate + CoA <=> IDP + Orthophosphate + Succinyl-CoA (R00727, EC 6.2.1.4). Catalysed by succinyl-CoA synthetase alpha subunit: suclg1; succinyl-CoA synthetase beta subunit: suclg2, sucla2.
Step 8: Succinate <=> Fumarate. Quinone + Succinate <=> Hydroquinone + Fumarate (R02164, EC 1.3.5.1). Catalysed by succinate dehydrogenase (ubiquinone) flavoprotein subunit: sdha (133401206); succinate dehydrogenase (ubiquinone) iron-sulfur subunit: 133399720, sdhb (133408540); succinate dehydrogenase (ubiquinone) cytochrome b560 subunit: sdhc (133411549); succinate dehydrogenase (ubiquinone) membrane anchor subunit: sdhdb (133405244).
Step 9: Fumarate <=> (S)-Malate. (S)-Malate <=> Fumarate + H2O (R01082, EC 4.2.1.2). Catalysed by fumarate hydratase, class II: fh (133406384).
Step 10: (S)-Malate <=> Oxaloacetate. (S)-Malate + NAD+ <=> Oxaloacetate + NADH + H+ (R00342, EC 1.1.1.37). Catalysed by malate dehydrogenase: 133403968, mdh1ab (133409563); malate dehydrogenase: mdh2 (133401222).

## Pyruvate oxidation, pyruvate => acetyl-CoA (module M00307, complete in this genome)
Step 1: Pyruvate + Thiamin diphosphate => 2-(alpha-Hydroxyethyl)thiamine diphosphate. Pyruvate + Thiamin diphosphate <=> 2-(alpha-Hydroxyethyl)thiamine diphosphate + CO2 (R00014, EC 1.2.4.1). Catalysed by pyruvate dehydrogenase E1 component subunit alpha: pdha1b (133396673), pdha1a (133416323); pyruvate dehydrogenase E1 component subunit beta: pdhb (133409130).
Step 2: 2-(alpha-Hydroxyethyl)thiamine diphosphate + Enzyme N6-(lipoyl)lysine <=> [Dihydrolipoyllysine-residue acetyltransferase] S-acetyldihydrolipoyllysine + Thiamin diphosphate (R03270, EC 1.2.4.1). Catalysed by pyruvate dehydrogenase E1 component subunit alpha: pdha1b, pdha1a; pyruvate dehydrogenase E1 component subunit beta: pdhb.
Step 3: [Dihydrolipoyllysine-residue acetyltransferase] S-acetyldihydrolipoyllysine <=> Acetyl-CoA + Enzyme N6-(dihydrolipoyl)lysine. Acetyl-CoA + Enzyme N6-(dihydrolipoyl)lysine <=> CoA + [Dihydrolipoyllysine-residue acetyltransferase] S-acetyldihydrolipoyllysine (R02569, EC 2.3.1.12). Catalysed by pyruvate dehydrogenase E2 component (dihydrolipoyllysine-residue acetyltransferase): dlat (133415733).
  Alternative to steps 1-3: Pyruvate => Acetyl-CoA. Pyruvate + CoA + NAD+ <=> Acetyl-CoA + CO2 + NADH + H+ (R00209, EC 1.2.1.104). Catalysed by pyruvate dehydrogenase E1 component subunit alpha: pdha1b, pdha1a; pyruvate dehydrogenase E1 component subunit beta: pdhb; dihydrolipoyl dehydrogenase: dldh; pyruvate dehydrogenase E2 component (dihydrolipoyllysine-residue acetyltransferase): dlat.
Step 4: Enzyme N6-(dihydrolipoyl)lysine <=> Enzyme N6-(lipoyl)lysine. Reaction R07618 (dldh), as in step 6 of module M00009.

## Further reactions
  Acetyl-CoA + Oxaloacetate <=> Citrate. ATP + Citrate + CoA <=> ADP + Orthophosphate + Acetyl-CoA + Oxaloacetate (R00352, EC 2.3.3.8). Catalysed by ATP citrate (pro-S)-lyase: aclya (133415068), 133418099.
  Oxaloacetate => Phosphoenolpyruvate. GTP + Oxaloacetate <=> GDP + Phosphoenolpyruvate + CO2 (R00431, EC 4.1.1.32). Catalysed by phosphoenolpyruvate carboxykinase (GTP): pck2 (133396661), pck1 (133408708).
  Oxaloacetate => Phosphoenolpyruvate. ITP + Oxaloacetate <=> IDP + Phosphoenolpyruvate + CO2 (R00726, EC 4.1.1.32). Catalysed by phosphoenolpyruvate carboxykinase (GTP): pck2, pck1.
  Pyruvate => Oxaloacetate. ATP + Pyruvate + HCO3- <=> ADP + Orthophosphate + Oxaloacetate (R00344, EC 6.4.1.1). Catalysed by pyruvate carboxylase: 133397808.

## Modules complete in this genome
  Citrate cycle, first carbon oxidation, oxaloacetate => 2-oxoglutarate (M00010)
  Citrate cycle, second carbon oxidation, 2-oxoglutarate => oxaloacetate (M00011)
  Gluconeogenesis, oxaloacetate => fructose-6P (M00003)
  Citrate cycle (TCA cycle, Krebs cycle) (M00009)
  Pyruvate oxidation, pyruvate => acetyl-CoA (M00307)
